Organism: Chlorobium limicola, genome GCF_000020465.1 (Chlorobiota); 5 of 7 orthologous groups of one pathway present.

- PncA, Ureidoacrylate amidohydrolase (COG1335; EC 3.5.1.110): CLIM_RS02360 (WP_012465436.1, 180 aa)
  (1) (Z)-3-ureidoacrylate + H2O + H(+) = (Z)-3-aminoacrylate + NH4(+) + CO2. (2) (Z)-2-methylureidoacrylate + H2O + H(+) = (Z)-2-methylaminoacrylate + NH4(+) + CO2
- RidA, Enamine deaminase RidA (COG0251; EC 3.5.99.10): CLIM_RS07015 (WP_012466341.1, 161 aa)
  (1) 2-iminobutanoate + H2O = 2-oxobutanoate + NH4(+). (2) 2-iminopropanoate + H2O = pyruvate + NH4(+)
- NfnB, Malonic semialdehyde reductase (COG0778; EC 1.1.1.298): CLIM_RS00405 (WP_012465068.1, 181 aa), CLIM_RS02805 (WP_012465522.1, 192 aa), CLIM_RS05310 (WP_041465906.1, 212 aa), CLIM_RS05680 (WP_041465917.1, 252 aa), CLIM_RS11280 (WP_190275076.1, 368 aa), CLIM_RS11285 (WP_012467137.1, 188 aa)
  3-hydroxypropanoate + NADP(+) = 3-oxopropanoate + NADPH + H(+)
- YdfG, 3-hydroxy acid dehydrogenase (COG4221; 1.1.1.298;EC 1.1.1.381): CLIM_RS06360 (WP_012466215.1, 269 aa), CLIM_RS07550 (WP_012466435.1, 233 aa), CLIM_RS09165 (WP_012466732.1, 243 aa), CLIM_RS11900 (WP_012467258.1, 253 aa)
  3-hydroxypropanoate + NADP(+) = 3-oxopropanoate + NADPH + H(+); L-allo-threonine + NADP(+) = aminoacetone + CO2 + NADPH
- RutF, NADH-flavin reductase (COG1853; EC 1.5.1.42): CLIM_RS03260 (WP_012465610.1, 190 aa)
  FMNH2 + NAD(+) = FMN + NADH + 2 H(+)
Not found in this genome: SsuD (COG2141), UraA (COG2233)

Pathway or system: Pyrimidine degradation.
